Organism: Histoplasma capsulatum G186AR. Proteins placed by automatic annotation (unreviewed entries).

Member: tetrahydrofolate synthase (EC 6.3.2.17). Genes: HCBG_07033 (C0NUK2), HCBG_07143 (C0NVG3)
  (6S)-5,6,7,8-tetrahydrofolyl-(gamma-L-Glu)(n) + L-glutamate + ATP = (6S)-5,6,7,8-tetrahydrofolyl-(gamma-L-Glu)(n+1) + ADP + phosphate + H(+) [RHEA:10580]
Other members. Genes: HCBG_05782 (C0NQJ4)

Pathway: tetrahydrofolylpolyglutamate biosynthesis (cofactor biosynthesis) in Histoplasma capsulatum G186AR.
